Organism: Polynucleobacter wuianus. Proteins placed by automatic annotation (unreviewed entries).

Member: glycine hydroxymethyltransferase (EC 2.1.2.1). Genes: glyA (A8O14_01490, A0A191UD46)
  (6R)-5,10-methylene-5,6,7,8-tetrahydrofolate + glycine + H2O = (6S)-5,6,7,8-tetrahydrofolate + L-serine [RHEA:15481]
Member: methylenetetrahydrofolate reductase (NADH) (EC 1.5.1.54); methylenetetrahydrofolate reductase [NAD(P)H] (EC 1.5.1.20). Genes: A8O14_11115 (A0A191UHV4)
  (6S)-5-methyl-5,6,7,8-tetrahydrofolate + NAD(+) = (6R)-5,10-methylene-5,6,7,8-tetrahydrofolate + NADH + H(+) [RHEA:19821]
Member: methenyltetrahydrofolate cyclohydrolase (EC 3.5.4.9); methylenetetrahydrofolate dehydrogenase (NADP(+)) (EC 1.5.1.5). Genes: folD (A8O14_04130, A0A191UEM8)
  (6R)-5,10-methenyltetrahydrofolate + H2O = (6R)-10-formyltetrahydrofolate + H(+) [RHEA:23700]
  (6R)-5,10-methylene-5,6,7,8-tetrahydrofolate + NADP(+) = (6R)-5,10-methenyltetrahydrofolate + NADPH [RHEA:22812]

Pathway: tetrahydrofolate interconversion (one-carbon metabolism) in Polynucleobacter wuianus.
